Non-phosphorylated Entner-Doudoroff pathway in Paracoccus denitrificans PD1222

Genome GCF_000203895.1 (Alphaproteobacteria); 8 of 11 orthologous groups present.

- Gdh, Glucose 1-dehydrogenase (COG1063; EC 1.1.1.47): PDEN_RS00965 (WP_198140503.1, 237 aa), PDEN_RS05875 (WP_011747511.1, 394 aa), PDEN_RS10745 (WP_011748450.1, 345 aa), PDEN_RS24090 (WP_011751059.1, 330 aa), PDEN_RS24530 (WP_011751149.1, 337 aa), PDEN_RS24765 (WP_011751198.1, 357 aa), PDEN_RS25160 (WP_011751281.1, 347 aa), PDEN_RS27280 (WP_198140504.1, 111 aa)
  (1) D-glucose + NADP(+) = D-glucono-1,5-lactone + NADPH + H(+). (2) D-glucose + NAD(+) = D-glucono-1,5-lactone + NADH + H(+)
- Gld, Glucose 1-dehydrogenase (COG2303; EC 1.1.5.9): PDEN_RS00875 (WP_011746530.1, 571 aa), PDEN_RS02445 (WP_011746838.1, 532 aa), PDEN_RS05130 (WP_011747362.1, 539 aa), PDEN_RS05195 (WP_011747375.1, 555 aa), PDEN_RS05380 (WP_011747414.1, 501 aa), PDEN_RS05440 (WP_011747426.1, 529 aa), PDEN_RS08415 (WP_041529878.1, 532 aa), PDEN_RS09370 (WP_011748188.1, 550 aa), PDEN_RS21310 (WP_011750504.1, 546 aa), PDEN_RS23450 (WP_011750930.1, 526 aa)
  a quinone + D-glucose = D-glucono-1,5-lactone + a quinol
- Gnl, Gluconolactonase (COG3386; EC 3.1.1.17): PDEN_RS13690 (WP_011749025.1, 280 aa)
  D-glucono-1,5-lactone + H2O = D-gluconate + H(+)
- GntK, Gluconate kinase (COG3265; EC 2.7.1.12): PDEN_RS14605 (WP_232290588.1, 174 aa)
  D-gluconate + ATP = 6-phospho-D-gluconate + ADP + H(+)
- GntF, Gluconate kinase (COG1070; EC 2.7.1.12): PDEN_RS10740 (WP_011748449.1, 485 aa), PDEN_RS22885 (WP_011750817.1, 496 aa)
  D-gluconate + ATP = 6-phospho-D-gluconate + ADP + H(+)
- Gad, Gluconate dehydratase (COG4948; EC 4.2.1.39): PDEN_RS01175 (WP_011746591.1, 383 aa), PDEN_RS05815 (WP_011747499.1, 396 aa), PDEN_RS05880 (WP_011747512.1, 369 aa)
  D-gluconate = 2-dehydro-3-deoxy-D-gluconate + H2O
- GckA, Glycerate 2-kinase (COG2379; EC 2.7.1.165): PDEN_RS10905 (WP_011748482.1, 408 aa)
  (R)-glycerate + ATP = (2R)-2-phosphoglycerate + ADP + H(+)
- GarK, Glycerate 2-kinase (COG1929; EC 2.7.1.165): PDEN_RS22720 (WP_011750785.1, 387 aa)
  (R)-glycerate + ATP = (2R)-2-phosphoglycerate + ADP + H(+)
Not found in this genome: CutA (COG1529), CutB (COG1319), CutC (COG2080)
